Organism: Lactonifactor longoviformis DSM 17459. Proteins placed by automatic annotation (unreviewed entries).

Sub-pathway: propanoate from L-threonine
Step 1 of 4: threonine ammonia-lyase (EC 4.3.1.19). Genes: SAMN02745158_02457 (A0A1M4YQ92)
  L-threonine = 2-oxobutanoate + NH4(+) [RHEA:22108]

Pathway: L-threonine degradation via propanoate pathway (amino-acid degradation) in Lactonifactor longoviformis DSM 17459.
